Path2Models BMID000000141580: Tetracycline biosynthesis
Organism: Debaryomyces hansenii (strain ATCC 36239 / CBS 767 / JCM 1990 / NBRC 0083 / IGC 2968)
1 reaction and 1 gene.
The model assigns no subsystems; reactions are grouped by the KEGG pathway of their KEGG reaction, so a group may be only a fragment of its pathway. Arrows are two-way because the pipeline did not curate directions.

1. Acetyl-CoA:carbon-dioxide ligase (ADP-forming) (MNXR358_i), EC 6.4.1.2
   H(+) + malonyl-CoA(5-) + ADP + phosphate ⇌ acetyl-CoA(4-) + ATP + bicarbonate  (intracellular)
   Genes: ACC1 [DEHA2B05764g]